Valine, leucine and isoleucine biosynthesis - Nitrosomonas ureae
KEGG pathway nur00290
Organism: Nitrosomonas ureae (Prokaryotes > Bacteria > Betaproteobacteria > Nitrosomonas)
Derived from the reference map by orthology, which does not show that the pathway is active here.
Class: Metabolism > Amino acid metabolism

Valine/isoleucine biosynthesis, pyruvate => valine / 2-oxobutanoate => isoleucine (module M00019, complete in this genome)
Step 1: Pyruvate => (S)-2-Acetolactate. (S)-2-Acetolactate + CO2 <=> 2 Pyruvate (R00226, EC 2.2.1.6). Catalysed by acetolactate synthase I/II/III large subunit: ATY38_09825; acetolactate synthase I/III small subunit: ATY38_09830.
Step 2: (S)-2-Acetolactate <=> 3-Hydroxy-3-methyl-2-oxobutanoic acid (R05071, EC 1.1.1.86). Catalysed by ketol-acid reductoisomerase: ATY38_09835.
Step 3: 3-Hydroxy-3-methyl-2-oxobutanoic acid <=> (R)-2,3-Dihydroxy-3-methylbutanoate. (R)-2,3-Dihydroxy-3-methylbutanoate + NADP+ <=> 3-Hydroxy-3-methyl-2-oxobutanoic acid + NADPH + H+ (R04440, EC 1.1.1.86). Catalysed by ketol-acid reductoisomerase: ATY38_09835.
* Alternative to steps 2-3: (S)-2-Acetolactate => (R)-2,3-Dihydroxy-3-methylbutanoate. (R)-2,3-Dihydroxy-3-methylbutanoate + NADP+ <=> (S)-2-Acetolactate + NADPH + H+ (R04439, EC 1.1.1.86). Catalysed by ketol-acid reductoisomerase: ATY38_09835.
Step 4: (R)-2,3-Dihydroxy-3-methylbutanoate => 3-Methyl-2-oxobutanoic acid. (R)-2,3-Dihydroxy-3-methylbutanoate <=> 3-Methyl-2-oxobutanoic acid + H2O (R04441, EC 4.2.1.9). Catalysed by dihydroxy-acid dehydratase: ATY38_00270.
Step 5: 3-Methyl-2-oxobutanoic acid => L-Valine. L-Valine + 2-Oxoglutarate <=> 3-Methyl-2-oxobutanoic acid + L-Glutamate (R01214, EC 2.6.1.42). Catalysed by branched-chain amino acid aminotransferase: ATY38_00850.
Step 6: New starting compound: 2-Oxobutanoate => (S)-2-Aceto-2-hydroxybutanoate. Pyruvate + 2-Oxobutanoate <=> (S)-2-Aceto-2-hydroxybutanoate + CO2 (R08648, EC 2.2.1.6). Catalysed by acetolactate synthase I/II/III large subunit: ATY38_09825; acetolactate synthase I/III small subunit: ATY38_09830.
Step 7: (S)-2-Aceto-2-hydroxybutanoate <=> (R)-3-Hydroxy-3-methyl-2-oxopentanoate (R05069, EC 1.1.1.86). Catalysed by ketol-acid reductoisomerase: ATY38_09835.
Step 8: (R)-3-Hydroxy-3-methyl-2-oxopentanoate <=> (R)-2,3-Dihydroxy-3-methylpentanoate. (R)-2,3-Dihydroxy-3-methylpentanoate + NADP+ <=> (R)-3-Hydroxy-3-methyl-2-oxopentanoate + NADPH + H+ (R05068, EC 1.1.1.86). Catalysed by ketol-acid reductoisomerase: ATY38_09835.
Step 9: (R)-2,3-Dihydroxy-3-methylpentanoate => (S)-3-Methyl-2-oxopentanoic acid. (R)-2,3-Dihydroxy-3-methylpentanoate <=> (S)-3-Methyl-2-oxopentanoic acid + H2O (R05070, EC 4.2.1.9). Catalysed by dihydroxy-acid dehydratase: ATY38_00270.
Step 10: (S)-3-Methyl-2-oxopentanoic acid => L-Isoleucine. L-Isoleucine + 2-Oxoglutarate <=> (S)-3-Methyl-2-oxopentanoic acid + L-Glutamate (R02199, EC 2.6.1.42). Catalysed by branched-chain amino acid aminotransferase: ATY38_00850.

Leucine biosynthesis, 2-oxoisovalerate => 2-oxoisocaproate (module M00432, complete in this genome)
Step 1: 3-Methyl-2-oxobutanoic acid + Acetyl-CoA => alpha-Isopropylmalate. alpha-Isopropylmalate + CoA <=> Acetyl-CoA + 3-Methyl-2-oxobutanoic acid + H2O (R01213, EC 2.3.3.13). Catalysed by 2-isopropylmalate synthase: ATY38_09850.
Step 2: alpha-Isopropylmalate <=> (2R,3S)-3-Isopropylmalate. alpha-Isopropylmalate <=> 2-Isopropylmaleate + H2O (R03968, EC 4.2.1.33). Catalysed by 3-isopropylmalate/(R)-2-methylmalate dehydratase large subunit: ATY38_01595; 3-isopropylmalate/(R)-2-methylmalate dehydratase small subunit: ATY38_01590. Then: (2R,3S)-3-Isopropylmalate <=> 2-Isopropylmaleate + H2O (R04001, EC 4.2.1.33). Catalysed by 3-isopropylmalate/(R)-2-methylmalate dehydratase large subunit: ATY38_01595; 3-isopropylmalate/(R)-2-methylmalate dehydratase small subunit: ATY38_01590.
Step 3: (2R,3S)-3-Isopropylmalate => 4-Methyl-2-oxopentanoate. (2R,3S)-3-Isopropylmalate + NAD+ <=> (2S)-2-Isopropyl-3-oxosuccinate + NADH + H+ (R04426, EC 1.1.1.85). Catalysed by 3-isopropylmalate dehydrogenase: ATY38_01585. Then: 4-Methyl-2-oxopentanoate + CO2 <=> (2S)-2-Isopropyl-3-oxosuccinate (R01652). Non-enzymatic.

Isoleucine biosynthesis, pyruvate => 2-oxobutanoate (module M00535, partly present)
Step 1: Pyruvate => (R)-2-Methylmalate. Reaction R07399. No gene is listed for this step.
Step 2: (R)-2-Methylmalate => 2-Methylmaleate. (R)-2-Methylmalate <=> 2-Methylmaleate + H2O (R03896, EC 4.2.1.35). Catalysed by 3-isopropylmalate/(R)-2-methylmalate dehydratase large subunit: ATY38_01595; 3-isopropylmalate/(R)-2-methylmalate dehydratase small subunit: ATY38_01590.
Step 3: 2-Methylmaleate => D-erythro-3-Methylmalate. 2-Methylmaleate + H2O <=> D-erythro-3-Methylmalate (R03898, EC 4.2.1.35). Catalysed by 3-isopropylmalate/(R)-2-methylmalate dehydratase large subunit: ATY38_01595; 3-isopropylmalate/(R)-2-methylmalate dehydratase small subunit: ATY38_01590.
Step 4: D-erythro-3-Methylmalate => 2-Oxobutanoate. 2-Oxobutanoate + CO2 + NADH + H+ <=> D-erythro-3-Methylmalate + NAD+ (R00994, EC 1.1.1.85). Catalysed by 3-isopropylmalate dehydrogenase: ATY38_01585.

Further reactions
* L-Threonine => 2-Oxobutanoate. L-Threonine <=> 2-Oxobutanoate + Ammonia (R00996, EC 4.3.1.19). Catalysed by threonine dehydratase: ATY38_03865.
* 3-Methyl-2-oxobutanoic acid <=> L-Valine. L-Valine + Pyruvate <=> 3-Methyl-2-oxobutanoic acid + L-Alanine (R01215, EC 2.6.1.66). Catalysed by alanine-synthesizing transaminase: ATY38_10665.
* L-Leucine <=> 4-Methyl-2-oxopentanoate. L-Leucine + 2-Oxoglutarate <=> 4-Methyl-2-oxopentanoate + L-Glutamate (R01090, EC 2.6.1.42). Catalysed by branched-chain amino acid aminotransferase: ATY38_00850.

Modules complete in this genome
* Valine/isoleucine biosynthesis, pyruvate => valine / 2-oxobutanoate => isoleucine (M00019)
* Isoleucine biosynthesis, threonine => 2-oxobutanoate => isoleucine (M00570)
* Leucine biosynthesis, 2-oxoisovalerate => 2-oxoisocaproate (M00432)
